# Cell cycle organisation > mitosis and meiosis > meiotic recombination > meiotic crossover

Organism: Daucus carota
Source: MapMan bin assignment (PLAZA 5.0)

Cell cycle organisation > mitosis and meiosis > meiotic recombination > meiotic crossover > class I interference-sensitive crossover pathway (12):
- DCAR_031330
- DCAR_009454
- DCAR_018417
- DCAR_016528
- DCAR_021712
- DCAR_013348
- DCAR_018198
- DCAR_021040
- DCAR_016694
- DCAR_004775
- DCAR_021592
- DCAR_006840

Cell cycle organisation > mitosis and meiosis > meiotic recombination > meiotic crossover > class II interference-insensitive crossover pathway (7):
DCAR_006644, DCAR_009359, DCAR_025171, DCAR_009210, DCAR_016672, DCAR_011574, DCAR_023801

Cell cycle organisation > mitosis and meiosis > meiotic recombination > meiotic crossover > RTR Holliday junction dissolution complex (3):
DCAR_006693 DCAR_015489 DCAR_021639

Cell cycle organisation > mitosis and meiosis > meiotic recombination > meiotic crossover > FANCM-MHF DNA remodeling complex (2):
DCAR_007459, DCAR_011526

Cell cycle organisation > mitosis and meiosis > meiotic recombination > meiotic crossover > FIGL1-FLIP meiotic crossover regulator complex (2):
- DCAR_000964
- DCAR_002278

Identifier: 13.3.5.5
Parent bin: Cell cycle organisation > mitosis and meiosis > meiotic recombination
Child terms with annotated genes: Cell cycle organisation > mitosis and meiosis > meiotic recombination > meiotic crossover > class I interference-sensitive crossover pathway (12); Cell cycle organisation > mitosis and meiosis > meiotic recombination > meiotic crossover > class II interference-insensitive crossover pathway (7); Cell cycle organisation > mitosis and meiosis > meiotic recombination > meiotic crossover > RTR Holliday junction dissolution complex (3); Cell cycle organisation > mitosis and meiosis > meiotic recombination > meiotic crossover > FANCM-MHF DNA remodeling complex (2); Cell cycle organisation > mitosis and meiosis > meiotic recombination > meiotic crossover > FIGL1-FLIP meiotic crossover regulator complex (2)
